Organism: Zea mays CML322
Source: MaizeGDB_E2P2_CML322 E2P2 pathway table (computationally predicted pathway/genome database)

Reactions in order:
1. L-tryptophan + dioxygen => N-Formyl-L-kynurenine (EC 1.13.11.11, 1.13.11.52)
   no enzyme is linked to this step in the database
2. N-Formyl-L-kynurenine + H2O => L-kynurenine + formate + H+ (EC 3.5.1.9)
   enzyme: arylformamidase, encoded by Zm00025ab214530, Zm00025ab243670, Zm00025ab318270
3. L-kynurenine + dioxygen + NADPH + H+ => 3-hydroxy-L-kynurenine + H2O + NADP+ (EC 1.14.13.9)
   no enzyme is linked to this step in the database
4. 3-hydroxy-L-kynurenine + H2O => H+ + 3-hydroxyanthranilate + L-alanine (EC 3.7.1.3)
   no enzyme is linked to this step in the database
5. 3-hydroxyanthranilate + dioxygen => H+ + 2-amino-3-carboxymuconate-6-semialdehyde (EC 1.13.11.6)
   no enzyme is linked to this step in the database

Genes (3): Zm00025ab214530, Zm00025ab243670, Zm00025ab318270

The pathway described above is: L-tryptophan degradation to 2-amino-3-carboxymuconate semialdehyde

Identifier: PWY-5651
Pathway class: L-tryptophan Degradation
Linked pathways: 2-amino-3-carboxymuconate-6-semialdehyde -> NAD biosynthesis from 2-amino-3-carboxymuconate semialdehyde
Evidence in the reference record: computational

Summary (from the reference record of this pathway):
This upstream portion of tryptophan degradation is found in many eukaryotes (iincluding all metazoa) and some prokaryotes. The compound aminocarboxymuconate semialdehyde, at which this pathway ends, is a branching point: it can be processed via 2-oxoadipate to be completely degraded to acetyl-CoA and ammonia, it can be channeled to form quinolinate, a precursor for NAD, or, as is the case in certain bacteria, it can be degraded via 2-ketopentenoate.

In mammals this pathway occurs in the cytoplasm.
